Vitamin B6 metabolism in unclassified Dialister (metagenomic species pangenome msp_0926)
Subsystem of Gut microbiome atlas model msp_0926, a genome-scale metabolic model of unclassified Dialister (metagenomic species pangenome msp_0926). It holds 5 reactions.
The model file names no subsystems; reactions are grouped by the subsystem or pathway that their identifiers have in BiGG, VMH, KEGG or MetaCyc, so a group may be only a fragment of its pathway.

1. ATP:pyridoxal 5'-phosphotransferase (rxn00124), EC 2.7.1.35
   ATP + Pyridoxal => ADP + Pyridoxal phosphate  (cytosol)

2. ATP:pyridoxal 5'-phosphotransferase (rxn01396), EC 2.7.1.35
   ATP + Pyridoxol => ADP + Pyridoxine phosphate  (cytosol)

3. ATP:pyridoxal 5'-phosphotransferase (rxn01807), EC 2.7.1.35
   ATP + PM => ADP + Pyridoxamine phosphate  (cytosol)

4. O-Phospho-4-hydroxy-L-threonine:2-oxoglutarate aminotransferase (rxn03445), EC 2.6.1.52
   2-Oxoglutarate + 4-(Phosphonooxy)-threonine <=> L-Glutamate + 2-Oxo-3-hydroxy-4-phosphobutanoate  (cytosol)

5. O-Phospho-4-hydroxy-L-threonine phospho-lyase (adding water) (rxn03446), EC 4.2.3.1
   H2O + 4-(Phosphonooxy)-threonine => Phosphate + H+ + 4-Hydroxy-L-threonine  (cytosol)